Organism: Oryza sativa Japonica Group
Source: MapMan bin assignment (MapMan store resource 541)

Genes assigned to this bin (1):
- LOC4332730 (uncharacterized LOC4332730)

MapMan bin: Coenzyme metabolism > chlorophyll metabolism > chlorophyll biosynthesis > Mg-protoporphyrin IX monomethylester cyclase complex > scaffolding component LCAA
Identifier: 7.13.1.3.2
Parent bin: Coenzyme metabolism > chlorophyll metabolism > chlorophyll biosynthesis > Mg-protoporphyrin IX monomethylester cyclase complex
